A KEGG organism pathway
Organism: Caldimicrobium thiodismutans (Prokaryotes > Bacteria > Thermodesulfobacteriota > Caldimicrobium)
Genes are placed on KEGG's reference pathway by orthology. The organism may not use every step.

[Reactions]
- L-Tyrosine => L-Tyrosyl-tRNA(Tyr). ATP + L-Tyrosine + tRNA(Tyr) <=> AMP + Diphosphate + L-Tyrosyl-tRNA(Tyr) (R02918, EC 6.1.1.1). Catalysed by tyrosyl-tRNA synthetase: THC_0672.
- L-Alanine => L-Alanyl-tRNA. ATP + L-Alanine + tRNA(Ala) <=> AMP + Diphosphate + L-Alanyl-tRNA (R03038, EC 6.1.1.7). Catalysed by alanyl-tRNA synthetase: THC_1584.
- L-Arginine => L-Arginyl-tRNA(Arg). ATP + L-Arginine + tRNA(Arg) <=> AMP + Diphosphate + L-Arginyl-tRNA(Arg) (R03646, EC 6.1.1.19). Catalysed by arginyl-tRNA synthetase: THC_0320.
- L-Asparaginyl-tRNA(Asn) => L-Aspartyl-tRNA(Asn). L-Asparaginyl-tRNA(Asn) + L-Glutamate + Orthophosphate + ADP <=> L-Aspartyl-tRNA(Asn) + L-Glutamine + ATP + H2O (R04212, EC 6.3.5.6). Catalysed by aspartyl-tRNA(Asn)/glutamyl-tRNA(Gln) amidotransferase subunit A: THC_1514; aspartyl-tRNA(Asn)/glutamyl-tRNA(Gln) amidotransferase subunit B: THC_0280; aspartyl-tRNA(Asn)/glutamyl-tRNA(Gln) amidotransferase subunit C: THC_1515.
- L-Cysteine => L-Cysteinyl-tRNA(Cys). ATP + L-Cysteine + tRNA(Cys) <=> AMP + Diphosphate + L-Cysteinyl-tRNA(Cys) (R03650, EC 6.1.1.16). Catalysed by cysteinyl-tRNA synthetase: THC_1088, THC_1590.
- Glutaminyl-tRNA => L-Glutamyl-tRNA(Gln). Glutaminyl-tRNA + L-Glutamate + Orthophosphate + ADP <=> L-Glutamyl-tRNA(Gln) + L-Glutamine + ATP + H2O (R03905, EC 6.3.5.7). Catalysed by aspartyl-tRNA(Asn)/glutamyl-tRNA(Gln) amidotransferase subunit A: THC_1514; aspartyl-tRNA(Asn)/glutamyl-tRNA(Gln) amidotransferase subunit B: THC_0280; aspartyl-tRNA(Asn)/glutamyl-tRNA(Gln) amidotransferase subunit C: THC_1515.
- Glycine => Glycyl-tRNA(Gly). ATP + Glycine + tRNA(Gly) <=> AMP + Diphosphate + Glycyl-tRNA(Gly) (R03654, EC 6.1.1.14). Catalysed by glycyl-tRNA synthetase alpha chain: THC_0069; glycyl-tRNA synthetase beta chain: THC_0068.
- L-Histidine => L-Histidyl-tRNA(His). ATP + L-Histidine + tRNA(His) <=> AMP + Diphosphate + L-Histidyl-tRNA(His) (R03655, EC 6.1.1.21). Catalysed by histidyl-tRNA synthetase: THC_0995.
- L-Isoleucine => L-Isoleucyl-tRNA(Ile). ATP + L-Isoleucine + tRNA(Ile) <=> AMP + Diphosphate + L-Isoleucyl-tRNA(Ile) (R03656, EC 6.1.1.5). Catalysed by isoleucyl-tRNA synthetase: THC_1601.
- L-Leucine => L-Leucyl-tRNA. ATP + L-Leucine + tRNA(Leu) <=> AMP + Diphosphate + L-Leucyl-tRNA (R03657, EC 6.1.1.4). Catalysed by leucyl-tRNA synthetase: THC_1544.
- L-Lysine => L-Lysyl-tRNA. ATP + L-Lysine + tRNA(Lys) <=> AMP + Diphosphate + L-Lysyl-tRNA (R03658, EC 6.1.1.6). Catalysed by lysyl-tRNA synthetase, class II: THC_0575.
- L-Methionine => L-Methionyl-tRNA. ATP + L-Methionine + tRNA(Met) <=> AMP + Diphosphate + L-Methionyl-tRNA (R03659, EC 6.1.1.10). Catalysed by methionyl-tRNA synthetase: THC_1151.
- L-Methionyl-tRNA + 10-Formyltetrahydrofolate <=> Tetrahydrofolate + N-Formylmethionyl-tRNA (R03940, EC 2.1.2.9). Catalysed by methionyl-tRNA formyltransferase: THC_1579.
- L-Phenylalanine => L-Phenylalanyl-tRNA(Phe). ATP + L-Phenylalanine + tRNA(Phe) <=> AMP + Diphosphate + L-Phenylalanyl-tRNA(Phe) (R03660, EC 6.1.1.20). Catalysed by phenylalanyl-tRNA synthetase alpha chain: THC_1400; phenylalanyl-tRNA synthetase beta chain: THC_1399.
- L-Proline => L-Prolyl-tRNA(Pro). ATP + L-Proline + tRNA(Pro) <=> AMP + Diphosphate + L-Prolyl-tRNA(Pro) (R03661, EC 6.1.1.15). Catalysed by prolyl-tRNA synthetase: THC_1099.
- L-Serine => L-Seryl-tRNA(Ser). ATP + L-Serine + tRNA(Ser) <=> AMP + Diphosphate + L-Seryl-tRNA(Ser) (R03662, EC 6.1.1.11). Catalysed by seryl-tRNA synthetase: THC_1520.
- L-Threonine => L-Threonyl-tRNA(Thr). ATP + L-Threonine + tRNA(Thr) <=> AMP + Diphosphate + L-Threonyl-tRNA(Thr) (R03663, EC 6.1.1.3). Catalysed by threonyl-tRNA synthetase: THC_0722.
- L-Tryptophan => L-Tryptophanyl-tRNA(Trp). ATP + L-Tryptophan + tRNA(Trp) <=> AMP + Diphosphate + L-Tryptophanyl-tRNA(Trp) (R03664, EC 6.1.1.2). Catalysed by tryptophanyl-tRNA synthetase: THC_0039.
- L-Valine => L-Valyl-tRNA(Val). ATP + L-Valine + tRNA(Val) <=> AMP + Diphosphate + L-Valyl-tRNA(Val) (R03665, EC 6.1.1.9). Catalysed by valyl-tRNA synthetase: THC_0642.
- L-Aspartate => L-Aspartyl-tRNA(Asp). tRNA(Asp) + L-Aspartate + ATP <=> L-Aspartyl-tRNA(Asp) + Diphosphate + AMP (R05577, EC 6.1.1.12). Catalysed by aspartyl-tRNA synthetase: THC_1803.
- L-Glutamate => L-Glutamyl-tRNA(Glu). tRNA(Glu) + L-Glutamate + ATP <=> L-Glutamyl-tRNA(Glu) + Diphosphate + AMP (R05578, EC 6.1.1.17). Catalysed by glutamyl-tRNA synthetase: THC_0038.
- L-Serine => L-Seryl-tRNA(Sec). ATP + L-Serine + tRNA(Sec) <=> AMP + Diphosphate + L-Seryl-tRNA(Sec) (R08218, EC 6.1.1.11). Catalysed by seryl-tRNA synthetase: THC_1520.
- L-Seryl-tRNA(Sec) => L-Selenocysteinyl-tRNA(Sec). L-Seryl-tRNA(Sec) + Selenophosphoric acid <=> L-Selenocysteinyl-tRNA(Sec) + Orthophosphate (R08219, EC 2.9.1.1). Catalysed by L-seryl-tRNA(Ser) seleniumtransferase: THC_0627.

[Other genes on the map]
- THC_1338: tRNA-Ala [K14218]
- THC_1157: tRNA-Ala [K14218]
- THC_1123: tRNA-Ala [K14218]
- THC_1076: tRNA-Arg [K14219]
- THC_0482: tRNA-Arg [K14219]
- THC_1240: tRNA-Arg [K14219]
- THC_1257: tRNA-Asn [K14220]
- THC_1413: tRNA-Asp [K14221]
- THC_0384: tRNA-Cys [K14222]
- THC_1629: tRNA-Gln [K14223]
- THC_1052: tRNA-Gln [K14223]
- THC_0829: tRNA-Glu [K14224]
- THC_0951: tRNA-Glu [K14224]
- THC_1770: tRNA-Gly [K14225]
- THC_0012: tRNA-Gly [K14225]
- THC_0116: tRNA-Gly [K14225]
- THC_1628: tRNA-His [K14226]
- THC_1122: tRNA-Ile [K14227]
- THC_0633: tRNA-Leu [K14228]
- THC_0819: tRNA-Leu [K14228]
- THC_0136: tRNA-Leu [K14228]
- THC_0250: tRNA-Leu [K14228]
- THC_1038: tRNA-Lys [K14229]
- THC_0828: tRNA-Lys [K14229]
- THC_1141: tRNA-Met [K14230]
- THC_0854: tRNA-Met [K14230]
- THC_0383: tRNA-Met [K14230]
- THC_1348: tRNA-Phe [K14231]
- THC_0065: tRNA-Pro [K14232]
- THC_0423: tRNA-Pro [K14232]
- THC_1174: tRNA-Pro [K14232]
- THC_1066: tRNA-Ser [K14233]
- THC_1630: tRNA-Ser [K14233]
- THC_0624: tRNA-Ser [K14233]
- THC_0131: tRNA-Ser [K14233]
- THC_1631: tRNA-Thr [K14234]
- THC_0118: tRNA-Thr [K14234]
- THC_0121: tRNA-Trp [K14235]
- THC_0115: tRNA-Tyr [K14236]
- THC_0723: tRNA-Val [K14237]
- THC_1239: tRNA-Val [K14237]
- THC_0871: tRNA-Val [K14237]
- THC_1032: tRNA-Sec [K14238]

Name of this pathway: Aminoacyl-tRNA biosynthesis - Caldimicrobium thiodismutans
KEGG pathway cthi00970
Class: Genetic Information Processing > Translation
